Pathway: Taurine and hypotaurine metabolism - Marinobacterium rhizophilum
KEGG pathway mrz00430
Organism: Marinobacterium rhizophilum (Prokaryotes > Bacteria > other Gammaproteobacteria > Marinobacterium)
Derived from the reference map by orthology, which does not show that the pathway is active here.
Only part of this genome's gene assignments is listed here.
Class: Metabolism > Metabolism of other amino acids

Phosphate acetyltransferase-acetate kinase pathway, acetyl-CoA => acetate (module M00579, complete in this genome):
Step 1: Acetyl-CoA <=> Acetyl phosphate. Acetyl-CoA + Orthophosphate <=> CoA + Acetyl phosphate (R00230, EC 2.3.1.8). Catalysed by phosphate acetyltransferase: KDW95_19230, KDW95_21660.
Step 2: Acetyl phosphate <=> Acetate. ATP + Acetate <=> ADP + Acetyl phosphate (R00315, EC 2.7.2.1). Catalysed by acetate kinase: KDW95_21655.

Further reactions:
- L-Cysteate => Taurine. L-Cysteate <=> Taurine + CO2 (R01682, EC 4.1.1.15). Catalysed by glutamate decarboxylase: panP (KDW95_03880).
- Sulfoacetaldehyde => Acetyl phosphate + Sulfite. Sulfoacetaldehyde + Orthophosphate <=> Acetyl phosphate + Sulfite (R05651, EC 2.3.3.15). Catalysed by sulfoacetaldehyde acetyltransferase: xsc (KDW95_19225).
- Sulfoacetate => Sulfoacetyl-CoA. Sulfoacetate + CoA + ATP <=> Sulfoacetyl-CoA + AMP + Diphosphate (R13030, EC 6.2.1.-). Catalysed by sulfoacetate-CoA ligase: KDW95_20220.
- L-Glutamate => 2-Oxoglutarate. L-Glutamate + NAD+ + H2O <=> 2-Oxoglutarate + Ammonia + NADH + H+ (R00243, EC 1.4.1.2). Catalysed by glutamate dehydrogenase: KDW95_03090, KDW95_11445, KDW95_14020, KDW95_18620.
- Taurine => 5-L-Glutamyl-taurine. (5-L-Glutamyl)-peptide + Taurine <=> Peptide + 5-L-Glutamyl-taurine (R01687, EC 2.3.2.2). Catalysed by gamma-glutamyltranspeptidase / glutathione hydrolase: ggt (KDW95_01940).
- L-Alanine <=> Pyruvate. L-Alanine + NAD+ + H2O <=> Pyruvate + Ammonia + NADH + H+ (R00396, EC 1.4.1.1). Catalysed by alanine dehydrogenase: ald (KDW95_19220).
- 3-Sulfino-L-alanine => Hypotaurine. 3-Sulfino-L-alanine <=> Hypotaurine + CO2 (R02466, EC 4.1.1.15). Catalysed by glutamate decarboxylase: panP.

Modules complete in this genome:
- Phosphate acetyltransferase-acetate kinase pathway, acetyl-CoA => acetate (M00579)
